Transport, Outer Membrane in Halobacteriovorax marinus SJ
Subsystem of EMBL GEMs Halobacteriovorax marinus SJ, a genome-scale metabolic model of Halobacteriovorax marinus SJ. It holds 9 reactions and 1 gene.
The model file names no subsystems; reactions are grouped by the subsystem or pathway that their identifiers have in BiGG, VMH, KEGG or MetaCyc, so a group may be only a fragment of its pathway.

reaction | equation | compartment | EC | gene rule | PMID
4HBALDtex: 4-hydroxybenzaldehyde transport via diffusion (extracellular to periplasm) | 4-Hydroxybenzaldehyde [extracellular space] ⇌ 4-Hydroxybenzaldehyde [periplasm] | several | - | WP_014243419.1 | -
4HBZtex: 4-Hydroxybenzoate transport (extracellular) | 4-Hydroxybenzoate [extracellular space] ⇌ 4-Hydroxybenzoate [periplasm] | several | - | WP_014243419.1 | -
ASO4tex: Arsenate transporter (extracellular to periplasm) | Arsenate [extracellular space] ⇌ Arsenate [periplasm] | several | - | WP_014243419.1 | -
BZALtex: Benzaldehyde transport via diffusion (Extra-organism to periplasm) | Benzaldehyde [periplasm] ⇌ Benzaldehyde [extracellular space] | several | - | WP_014243419.1 | -
GUAtex: Guanine transport via diffusion (extracellular to periplasm) | Guanine [extracellular space] ⇌ Guanine [periplasm] | several | - | WP_014243419.1 | -
IBTtex: Isobutyrate transport via diffusion (extracellular to periplasm) | Isobutyrate [extracellular space] ⇌ Isobutyrate [periplasm] | several | - | WP_014243419.1 | -
K2L4Atex: KDO(2)-lipid IV A transport via vector (periplasm to extracellular) | KDO(2)-lipid IV(A) [periplasm] → KDO(2)-lipid IV(A) [extracellular space] | several | - | - | -
OXFOtex: Oxalate:Formate antiporter (extracellular to periplasm) | Oxalate [extracellular space] ⇌ Oxalate [periplasm] | several | - | WP_014243419.1 | -
TOLtex: Toluene  outer membrane porin transport | Toluene [extracellular space] ⇌ Toluene [periplasm] | several | - | WP_014243419.1 | -